EMBL GEMs Acetomicrobium mobile DSM 13181: Transport
Organism: Acetomicrobium mobile DSM 13181
52 reactions and 48 genes.
The model file names no subsystems; reactions are grouped by the subsystem or pathway that their identifiers have in BiGG, VMH, KEGG or MetaCyc, so a group may be only a fragment of its pathway.

reaction | equation | compartment | EC | gene rule | PMID
2 Phosphoglycolate transport inout via proton symport | H+ [extracellular space] + 2-Phosphoglycolate [extracellular space] <-> 2-Phosphoglycolate [cytosol] + H+ [cytosol] | several | - | - | -
4 aminobenzoate extracellular to cytosol | 4-Aminobenzoate [extracellular space] <-> 4-Aminobenzoate [cytosol] | several | - | - | -
L-alanine transport via ABC system | ATP [cytosol] + H2O [cytosol] + L-Alanine [extracellular space] -> ADP [cytosol] + L-Alanine [cytosol] + H+ [cytosol] + Phosphate [cytosol] | several | - | WP_014806254.1 and WP_014806255.1 and WP_014806256.1 and WP_014806257.1 and WP_014806258.1 | -
L asparagine reversible transport via proton symport | L-Asparagine [extracellular space] + H+ [extracellular space] <-> L-Asparagine [cytosol] + H+ [cytosol] | several | - | - | -
L aspartate reversible transport via proton symport | L-Aspartate [extracellular space] + H+ [extracellular space] <-> L-Aspartate [cytosol] + H+ [cytosol] | several | - | WP_014806081.1 | -
Calcium efflux  via ABC system | ATP [cytosol] + Calcium [cytosol] + H2O [cytosol] -> ADP [cytosol] + H+ [cytosol] + Phosphate [cytosol] + Calcium [extracellular space] | several | 3.6.3, 3.6.3.8 | WP_014806702.1 | -
Cadmium transport out via ABC system | ATP [cytosol] + Cadmium [cytosol] + H2O [cytosol] -> ADP [cytosol] + H+ [cytosol] + Phosphate [cytosol] + Cadmium [extracellular space] | several | 3.6.3.46 | WP_041459774.1 | -
Cobalt transport via ABC system | ATP [cytosol] + H2O [cytosol] + Co2+ [extracellular space] -> ADP [cytosol] + Co2+ [cytosol] + H+ [cytosol] + Phosphate [cytosol] | several | - | WP_014806394.1 and WP_014806395.1 and WP_014806396.1 | -
Cytosine transport in via proton symport | Cytosine [extracellular space] + H+ [extracellular space] -> Cytosine [cytosol] + H+ [cytosol] | several | - | WP_014807190.1 or WP_014807750.1 | -
D-alanine transport via proton symport | D-Alanine [extracellular space] + H+ [extracellular space] <-> D-Alanine [cytosol] + H+ [cytosol] | several | - | WP_014806298.1 or WP_014807519.1 or WP_041459969.1 | -
Dodecanoate transport via proton symport | Dodecanoate (n-C12:0) [periplasm] + H+ [periplasm] -> Dodecanoate (n-C12:0) [cytosol] + H+ [cytosol] | several | - | - | -
D-serine transport via proton symport | H+ [extracellular space] + D-Serine [extracellular space] <-> H+ [cytosol] + D-Serine [cytosol] | several | - | WP_014806298.1 | -
Iron (II) transport via ABC system | ATP [cytosol] + H2O [cytosol] + Fe2+ [extracellular space] -> ADP [cytosol] + Fe2+ [cytosol] + H+ [cytosol] + Phosphate [cytosol] | several | - | WP_014806729.1 or WP_014807469.1 | -
Iron (III) transport via ABC system | ATP [cytosol] + H2O [cytosol] + Fe3+ [extracellular space] -> ADP [cytosol] + Fe3+ [cytosol] + H+ [cytosol] + Phosphate [cytosol] | several | 3.6.3.30 | WP_014806055.1 and WP_014806057.1 and WP_014807470.1 | -
Formate transport in via proton symport | Formate [extracellular space] + H+ [extracellular space] -> Formate [cytosol] + H+ [cytosol] | several | - | WP_014806922.1 | -
D-fructose transport via PEP:Pyr PTS | Phosphoenolpyruvate [cytosol] + D-Fructose [extracellular space] -> D-Fructose 1-phosphate [cytosol] + Pyruvate [cytosol] | several | - | WP_014807698.1 | -
Galactitol transport via PEP:Pyr PTS | Phosphoenolpyruvate [cytosol] + Galactitol [extracellular space] -> Galactitol 1-phosphate [cytosol] + Pyruvate [cytosol] | several | - | - | -
D-gluconate transport via proton symport, reversible | D-Gluconate [extracellular space] + H+ [extracellular space] <-> D-Gluconate [cytosol] + H+ [cytosol] | several | - | WP_014807166.1 | -
L-glutamate transport via ABC system | ATP [cytosol] + H2O [cytosol] + L-Glutamate [extracellular space] -> ADP [cytosol] + L-Glutamate [cytosol] + H+ [cytosol] + Phosphate [cytosol] | several | 3.6.3.21 | WP_014806076.1 and WP_014807115.1 | -
L glutamate transport via proton symport  reversible | L-Glutamate [extracellular space] + H+ [extracellular space] <-> L-Glutamate [cytosol] + H+ [cytosol] | several | - | WP_014805951.1 or WP_014806081.1 or WP_014807414.1 or WP_014807444.1 | -
Na+/glutamate symport | L-Glutamate [extracellular space] + Sodium [extracellular space] -> L-Glutamate [cytosol] + Sodium [cytosol] | several | - | WP_014806081.1 or WP_014807414.1 | -
Glycerol 3 phosphate transport in via proton symport | Glycerol 3-phosphate [extracellular space] + H+ [extracellular space] -> Glycerol 3-phosphate [cytosol] + H+ [cytosol] | several | - | WP_014806972.1 | -
Glycine betaine transport via proton symport, reversible | Glycine betaine [extracellular space] + H+ [extracellular space] <-> Glycine betaine [cytosol] + H+ [cytosol] | several | - | WP_052312741.1 | -
Glycerol transport via uniport (facilitated diffusion) | Glycerol [extracellular space] -> Glycerol [cytosol] | several | - | WP_014806013.1 | -
Hexadecanoate transport via proton symport | H+ [periplasm] + Hexadecanoate (n-C16:0) [periplasm] -> H+ [cytosol] + Hexadecanoate (n-C16:0) [cytosol] | several | - | - | -
L-isoleucine transport via ABC system | ATP [cytosol] + H2O [cytosol] + L-Isoleucine [extracellular space] -> ADP [cytosol] + H+ [cytosol] + L-Isoleucine [cytosol] + Phosphate [cytosol] | several | - | WP_014806254.1 and WP_014806255.1 and WP_014806256.1 and WP_014806257.1 and WP_014806258.1 | -
L isoleucine reversible transport via proton symport | H+ [extracellular space] + L-Isoleucine [extracellular space] <-> H+ [cytosol] + L-Isoleucine [cytosol] | several | - | WP_014807660.1 | -
L-leucine transport via ABC system | ATP [cytosol] + H2O [cytosol] + L-Leucine [extracellular space] -> ADP [cytosol] + H+ [cytosol] + L-Leucine [cytosol] + Phosphate [cytosol] | several | - | WP_014806254.1 and WP_014806255.1 and WP_014806256.1 and WP_014806257.1 and WP_014806258.1 | -
L leucine reversible transport via proton symport | H+ [extracellular space] + L-Leucine [extracellular space] <-> H+ [cytosol] + L-Leucine [cytosol] | several | - | WP_014807660.1 | -
Malate HNa lactate antiporter | L-Lactate [cytosol] + Sodium [cytosol] + 2 H+ [extracellular space] + L-Malate [extracellular space] -> 2 H+ [cytosol] + L-Malate [cytosol] + L-Lactate [extracellular space] + Sodium [extracellular space] | several | - | WP_014807297.1 | -
Na+/malate symporter | L-Malate [extracellular space] + Sodium [extracellular space] -> L-Malate [periplasm] + Sodium [periplasm] | several | - | WP_014806934.1 | -
Maltose transport via ABC system | ATP [cytosol] + H2O [cytosol] + Maltose [extracellular space] -> ADP [cytosol] + H+ [cytosol] + Maltose [cytosol] + Phosphate [cytosol] | several | 3.6.3.19 | - | -
Magnesium transport via ABC system | ATP [cytosol] + H2O [cytosol] + Magnesium [extracellular space] -> ADP [cytosol] + H+ [cytosol] + Magnesium [cytosol] + Phosphate [cytosol] | several | 3.6.3.2 | WP_014806798.1 | -
Magnesium transport in/out via permease (no H+) | Magnesium [extracellular space] -> Magnesium [cytosol] | several | - | WP_014807109.1 or WP_014807759.1 | -
Manganese transport via ABC system | ATP [cytosol] + H2O [cytosol] + Mn2+ [extracellular space] -> ADP [cytosol] + H+ [cytosol] + Mn2+ [cytosol] + Phosphate [cytosol] | several | 3.6.3.35 | WP_014807865.1 and WP_014807866.1 and WP_014807867.1 | -
Molybdate transport via ABC system | ATP [cytosol] + H2O [cytosol] + Molybdate [extracellular space] -> ADP [cytosol] + H+ [cytosol] + Molybdate [cytosol] + Phosphate [cytosol] | several | 3.6.3.29 | WP_014806863.1 | -
Nickel transport via ABC system | ATP [cytosol] + H2O [cytosol] + Nickel [extracellular space] -> ADP [cytosol] + H+ [cytosol] + Nickel [cytosol] + Phosphate [cytosol] | several | 3.6.3.24 | - | -
Octadecanoate transport via proton symport | H+ [periplasm] + Octadecanoate (n-C18:0) [periplasm] -> H+ [cytosol] + Octadecanoate (n-C18:0) [cytosol] | several | - | - | -
Octadecenoate transport via proton symport | H+ [periplasm] + Octadecenoate (n-C18:1) [periplasm] -> H+ [cytosol] + Octadecenoate (n-C18:1) [cytosol] | several | - | - | -
PACt2r | H+ [extracellular space] + Phenylacetic acid [extracellular space] <-> H+ [cytosol] + Phenylacetic acid [cytosol] | several | - | - | -
Phosphate transport via ABC system | ATP [cytosol] + H2O [cytosol] + Phosphate [extracellular space] -> ADP [cytosol] + H+ [cytosol] + 2 Phosphate [cytosol] | several | 3.6.3.27 | WP_014805926.1 or (WP_014805926.1 and WP_014805927.1 and WP_014805928.1 and WP_014807398.1) | -
Phosphate transport in/out via three Na+ symporter | 3 Sodium [extracellular space] + Phosphate [extracellular space] -> 3 Sodium [cytosol] + Phosphate [cytosol] | several | - | WP_014806217.1 | -
Raffinose transport in via proton symport | H+ [extracellular space] + Raffinose [extracellular space] -> H+ [cytosol] + Raffinose [cytosol] | several | - | - | -
Sulfur diffusion | Sulfur [extracellular space] <-> Sulfur [cytosol] | several | - | none (spontaneous) | -
Sucrose transport via PEP:Pyr PTS | Phosphoenolpyruvate [cytosol] + Sucrose [extracellular space] -> Pyruvate [cytosol] + Sucrose 6-phosphate [cytosol] | several | - | - | -
Tetradecanoate transport via proton symport | H+ [periplasm] + Tetradecanoate (n-C14:0) [periplasm] -> H+ [cytosol] + Tetradecanoate (n-C14:0) [cytosol] | several | - | - | -
Uracil transport in via proton symport | H+ [extracellular space] + Uracil [extracellular space] -> H+ [cytosol] + Uracil [cytosol] | several | - | WP_014807586.1 | -
Urate permease | H+ [extracellular space] + Urate [extracellular space] <-> H+ [cytosol] + Urate [cytosol] | several | - | WP_014807586.1 | -
L-valine transport via ABC system | ATP [cytosol] + H2O [cytosol] + L-Valine [extracellular space] -> ADP [cytosol] + H+ [cytosol] + Phosphate [cytosol] + L-Valine [cytosol] | several | - | WP_014806254.1 and WP_014806255.1 and WP_014806256.1 and WP_014806257.1 and WP_014806258.1 | -
L valine reversible transport via proton symport | H+ [extracellular space] + L-Valine [extracellular space] <-> H+ [cytosol] + L-Valine [cytosol] | several | - | WP_014807660.1 | -
Xanthine transport in via proton symport | H+ [extracellular space] + Xanthine [extracellular space] -> H+ [cytosol] + Xanthine [cytosol] | several | - | WP_014807586.1 | -
Zinc transport via ABC system | ATP [cytosol] + H2O [cytosol] + Zinc [extracellular space] -> ADP [cytosol] + H+ [cytosol] + Phosphate [cytosol] + Zinc [cytosol] | several | 3.6.3.5 | WP_014807865.1 and WP_014807866.1 and WP_014807867.1 | -